Siroheme biosynthesis in Bordetella genomosp. 2

Class: Porphyrin-containing compound metabolism. Proteins placed by automatic annotation (unreviewed entries).

Sub-pathway: precorrin-2 from uroporphyrinogen III
Step 1 of 1: uroporphyrinogen-III C-methyltransferase (EC 2.1.1.107); sirohydrochlorin ferrochelatase (EC 4.99.1.4); precorrin-2 dehydrogenase (EC 1.3.1.76). Genes: cysG (CAL24_17215, A0A261VHF9)
  uroporphyrinogen III + 2 S-adenosyl-L-methionine = precorrin-2 + 2 S-adenosyl-L-homocysteine + H(+) [RHEA:32459]
  siroheme + 2 H(+) = sirohydrochlorin + Fe(2+) [RHEA:24360]
  precorrin-2 + NAD(+) = sirohydrochlorin + NADH + 2 H(+) [RHEA:15613]

Sub-pathway: sirohydrochlorin from precorrin-2
Step 1 of 1: precorrin-2 dehydrogenase (EC 1.3.1.76). Genes: CAL24_19520 (A0A261VF77)
  precorrin-2 + NAD(+) = sirohydrochlorin + NADH + 2 H(+) [RHEA:15613]

Not placed at a step:
Other members. Genes: CAL24_19615 (A0A261VFJ5)
